MapMan bin: Chromatin organisation > histone chaperone activities > histone chaperone (NAP)
Species: Triticum turgidum
Database: MapMan bin assignment (PLAZA 5.0)
Identifier: 12.2.6
Parent bin: Chromatin organisation > histone chaperone activities

Genes assigned to this bin (4):
TRITD1Av1G204540, TRITD7Av1G029940, TRITD1Bv1G196690, TRITD4Av1G231080
